Gut microbiome atlas model msp_1737: Sphingolipid metabolism
Organism: Bacteroides stercorirosoris (metagenomic species pangenome msp_1737)
6 reactions.
The model file names no subsystems; reactions are grouped by the subsystem or pathway that their identifiers have in BiGG, VMH, KEGG or MetaCyc, so a group may be only a fragment of its pathway.

reaction | equation | compartment | EC | gene rule | PMID
rxn02409: beta-D-Galactosyl-1,4-beta-D-glucosylceramide galactohydrolase | H2O + LacCer → beta D-Galactose + Glucocerebroside | cytosol | 3.2.1.23 | - | -
rxn01089: D-Glucosyl-N-acylsphingosine glucohydrolase | H2O + Glucocerebroside → D-Glucose + Ceramide | cytosol | 3.2.1.45 | - | -
rxn02821: Acylneuraminyl hydrolase | H2O + GM4 → Neu5Ac + Cerebroside | cytosol | 3.2.1.18 | - | -
rxn06798: Sulfatide sulfohydrolase | H2O + Sulfatide → Sulfate + H+ + Cerebroside | cytosol | 3.1.6.1, 3.1.6.8 | - | -
rxn11567: beta-D-Galactosyl-1,4-beta-D-glucosylceramide galactohydrolase | H2O + LacCer → Galactose + Glucocerebroside | cytosol | 3.2.1.23 | - | -
rxn11587: Digalactosylceramide galactohydrolase | H2O + Digalactosylceramide → Galactose + Cerebroside | cytosol | 3.2.1.22 | - | -